8010 (GEMsforTrophicLevels): Carnitine shuttle (peroxisomal)
Organism: Esox lucius
8 reactions and 11 genes.

- L-carnitine [cytosol] + malonyl-carnitin [peroxisome] ⇌ L-carnitine [peroxisome] + malonyl-carnitin [cytosol]. HMR_3027, no gene assigned. PMID 14598172, 18406340, 6361812, 8132483, 1735445, 1988962, 2351134, 2355017, 7892212.
- CoA + malonyl-carnitin ⇌ L-carnitine + malonyl-CoA in the peroxisome. HMR_3028 (EC 2.3.1.21), encoded by LOC105030617 or cpt1aa or cpt1a2b or cpt1b or cpt1ab. PMID 1735445, 1988962, 2355017, 6361812, 7892212.
- L-carnitine [cytosol] + O-acetylcarnitine [peroxisome] ⇌ L-carnitine [peroxisome] + O-acetylcarnitine [cytosol]. HMR_3029, encoded by zgc:154046 or crata. PMID 14598172, 1735445, 18406340, 1988962, 2351134, 2355017, 6361812, 7892212, 8132483.
- CoA + O-acetylcarnitine ⇌ acetyl-CoA + L-carnitine in the peroxisome. HMR_3030 (EC 2.3.1.7), encoded by zgc:154046 or crata. PMID 2351134, 12562770, 14598172, 6361812, 8132483.
- L-carnitine [cytosol] + L-octanoylcarnitine [peroxisome] ⇌ L-carnitine [peroxisome] + L-octanoylcarnitine [cytosol]. HMR_3033, encoded by ENSELUG00000007774 or ENSELUG00000011360 or ENSELUG00000015789. PMID 14598172, 18406340, 6361812, 8132483, 1735445, 1988962, 2351134, 2355017, 7892212.
- CoA + L-octanoylcarnitine ⇌ L-carnitine + octanoyl-CoA in the peroxisome. HMR_3034 (EC 2.3.1.137), encoded by crot. PMID 1735445, 1988962, 2355017, 6361812, 7892212.
- L-carnitine [cytosol] + O-propanoylcarnitine [peroxisome] ⇌ L-carnitine [peroxisome] + O-propanoylcarnitine [cytosol]. HMR_3035, encoded by ENSELUG00000007774 or ENSELUG00000011360 or ENSELUG00000015789.
- CoA + O-propanoylcarnitine ⇌ L-carnitine + propanoyl-CoA in the peroxisome. HMR_3037 (EC 2.3.1.137), encoded by zgc:154046 or crata. PMID 2351134, 12562770.

Genes: LOC105030617, cpt1aa, cpt1a2b, cpt1b, cpt1ab, zgc:154046, crata, ENSELUG00000007774, ENSELUG00000011360, ENSELUG00000015789, crot